Pathway: beta-Lactam resistance - Rhodomicrobium lacus
KEGG pathway rlac01501
Organism: Rhodomicrobium lacus (Prokaryotes > Bacteria > Alphaproteobacteria > Rhodomicrobium)
Projected from a reference pathway through KEGG orthologs, so not all of it need apply to this organism.
Only part of this genome's gene assignments is listed here.
Class: Human Diseases > Drug resistance: antimicrobial

[Interactions and regulation (reference wiring, genes placed by orthology)]
  beta-Lactam antibiotics inhibits QMO75_09605 [mrcA]/QMO75_10685 [mrcA]/QMO75_11325 [mrcA], QMO75_09875 [ftsI] and the complex of QMO75_03450 [acrB]/QMO75_13370 [acrB] + QMO75_03445 [acrA]/QMO75_13365 [acrA]/QMO75_14005 [acrA] + QMO75_07040 [tolC]/QMO75_05550 [oprM].

[Genes]
  nagZ (QMO75_09555): beta-N-acetylhexosaminidase [K01207; EC 3.2.1.52]
  QMO75_03445: efflux RND transporter periplasmic adaptor subunit [K03585]
  QMO75_13365: efflux RND transporter periplasmic adaptor subunit [K03585]
  QMO75_14005: efflux RND transporter periplasmic adaptor subunit [K03585]
  QMO75_09875: penicillin-binding protein 2 [K03587; EC 3.4.16.4]
  QMO75_09605: PBP1A family penicillin-binding protein [K05366; EC 2.4.99.28, 3.4.16.4]
  QMO75_10685: PBP1A family penicillin-binding protein [K05366; EC 2.4.99.28, 3.4.16.4]
  QMO75_11325: penicillin-binding protein 1A [K05366; EC 2.4.99.28, 3.4.16.4]
  QMO75_07040: TolC family outer membrane protein [K12340]
  QMO75_03450: efflux RND transporter permease subunit [K18138]
  QMO75_13370: multidrug efflux RND transporter permease subunit [K18138]
  QMO75_05550: efflux transporter outer membrane subunit [K18139]
